Organism: Lactuca sativa
Source: MapMan bin assignment (PLAZA 5.0)

Subgroup 1 (7):
Lsat_1_v5_gn_1_23940 Lsat_1_v5_gn_6_97701 Lsat_1_v5_gn_3_25661 Lsat_1_v5_gn_6_10800 Lsat_1_v5_gn_5_116621 Lsat_1_v5_gn_4_104481 Lsat_1_v5_gn_4_130081

Subgroup 2 (1):
Lsat_1_v5_gn_4_165120

Subgroup 3 (1):
Lsat_1_v5_gn_4_23401

Subgroup 4 (6):
Lsat_1_v5_gn_2_3900 Lsat_1_v5_gn_2_74341 Lsat_1_v5_gn_3_117060 Lsat_1_v5_gn_3_70201 Lsat_1_v5_gn_7_110901 Lsat_1_v5_gn_7_62121

Subgroup 5 (2):
Lsat_1_v5_gn_3_115720 Lsat_1_v5_gn_5_177641

Subgroup 6 (16):
Lsat_1_v5_gn_0_4061, Lsat_1_v5_gn_0_44341, Lsat_1_v5_gn_1_124201, Lsat_1_v5_gn_1_1541, Lsat_1_v5_gn_2_83240, Lsat_1_v5_gn_3_88380, Lsat_1_v5_gn_4_128100, Lsat_1_v5_gn_4_163661, Lsat_1_v5_gn_4_6361, Lsat_1_v5_gn_4_69021, Lsat_1_v5_gn_5_114560, Lsat_1_v5_gn_5_116960, Lsat_1_v5_gn_5_153960, Lsat_1_v5_gn_6_104761, Lsat_1_v5_gn_6_110760, Lsat_1_v5_gn_9_74400

Subgroup 7 (1):
Lsat_1_v5_gn_8_67801

Subgroup 8 (1):
Lsat_1_v5_gn_5_170921

Subgroup 9 (7):
Lsat_1_v5_gn_4_44440, Lsat_1_v5_gn_5_188201, Lsat_1_v5_gn_9_3660, Lsat_1_v5_gn_7_10081, Lsat_1_v5_gn_1_84401, Lsat_1_v5_gn_2_127141, Lsat_1_v5_gn_3_43761

Subgroup 10 (4):
Lsat_1_v5_gn_0_34680, Lsat_1_v5_gn_8_124560, Lsat_1_v5_gn_8_124580, Lsat_1_v5_gn_9_71340

Subgroup 11 (4):
Lsat_1_v5_gn_5_63320, Lsat_1_v5_gn_3_20820, Lsat_1_v5_gn_5_26940, Lsat_1_v5_gn_7_65761

MapMan bin: Cell cycle organisation > cell cycle control > cyclin-dependent regulation > cyclin activities
Identifier: 13.1.1.1
Parent bin: Cell cycle organisation > cell cycle control > cyclin-dependent regulation
Child terms with annotated genes: Cell cycle organisation > cell cycle control > cyclin-dependent regulation > cyclin activities > cyclin (CYCA) (7); Cell cycle organisation > cell cycle control > cyclin-dependent regulation > cyclin activities > cyclin (CYL1) (1); Cell cycle organisation > cell cycle control > cyclin-dependent regulation > cyclin activities > cyclin (SDS) (1); Cell cycle organisation > cell cycle control > cyclin-dependent regulation > cyclin activities > cyclin (CYCB) (6); Cell cycle organisation > cell cycle control > cyclin-dependent regulation > cyclin activities > cyclin (CYCC) (2); Cell cycle organisation > cell cycle control > cyclin-dependent regulation > cyclin activities > cyclin (CYCD) (16); Cell cycle organisation > cell cycle control > cyclin-dependent regulation > cyclin activities > cyclin (CYCH) (1); Cell cycle organisation > cell cycle control > cyclin-dependent regulation > cyclin activities > cyclin (CYCJ) (1); Cell cycle organisation > cell cycle control > cyclin-dependent regulation > cyclin activities > cyclin (CYCP) (7); Cell cycle organisation > cell cycle control > cyclin-dependent regulation > cyclin activities > cyclin (CYCL) (4); Cell cycle organisation > cell cycle control > cyclin-dependent regulation > cyclin activities > cyclin (CYCT) (4)
